One subsystem of EMBL GEMs Streptococcus criceti HS 6, a genome-scale metabolic model of Streptococcus criceti HS 6: 4 reactions and 4 genes.
The model file names no subsystems; reactions are grouped by the subsystem or pathway that their identifiers have in BiGG, VMH, KEGG or MetaCyc, so a group may be only a fragment of its pathway.

1. Citrate lyase, EC 4.1.3.6
   Citrate → Acetate + Oxaloacetate  (cytosol)
   Genes: WP_004225282.1 and WP_004225894.1 and WP_004226354.1

2. Isocitrate dehydrogenase (NADP), EC 1.1.1.42
   Isocitrate + NADP+ ⇌ 2-Oxoglutarate + CO2 + NADPH  (cytosol)
   Genes: WP_004229685.1

3. Succinate dehydrogenase, EC 1.3.5.1
   FADH2 + Fumarate → FAD + Succinate  (cytosol)

4. Succinyl-CoA synthetase (ADP-forming), EC 6.2.1.5
   ATP + CoA + Succinate ⇌ ADP + Phosphate + Succinyl-CoA  (cytosol)

Genes: WP_004225282.1, WP_004225894.1, WP_004226354.1, WP_004229685.1

Subsystem: Citric Acid Cycle